Glutamate degradation

Organism: Oryza sativa Indica Group
Source: Plant Reactome R-OSI-1119458; GO: GABA shunt (GO:0006540)

Inferred computationally, by protein orthology, from the curated rice pathway; names of forms and residue numbers follow that pathway's proteins.

Part of: Amino acid catabolism

Steps in order:

Reaction 1: Formation of GABA
Inputs: L-Glu
Outputs: CO2 + GABA
Compartment: cytosol
Enzyme or catalyst: GAD, glutamate decarboxylase activity (EC 4.1.1.15)
Where:
  L-Glu = L-glutamate(1-)
  GABA = gamma-aminobutyric acid zwitterion
  GAD = any of BGIOSGA026849, Homologues of Glutamate decarboxylase, BGIOSGA012193, BGIOSGA016495
  Homologues of Glutamate decarboxylase = any of BGIOSGA013470, BGIOSGA013468
Next: step 2

Reaction 2: Formation of succinic semialdehyde
Inputs: GABA + PYR
Outputs: L-Ala + SUCCSA
Compartment: mitochondrial matrix
Enzyme or catalyst: GABA-T [mitochondrion], 4-aminobutyrate:pyruvate transaminase activity (EC 2.6.1.96)
Where:
  PYR = pyruvate
  L-Ala = L-alanine zwitterion
  SUCCSA = 4-oxobutanoate
  GABA-T = any of BGIOSGA017115, OsI_28220
Next: step 3

Reaction 3: Formation of succinate
Inputs: H2O + NAD+ [mitochondrial matrix] + SUCCSA [mitochondrial matrix]
Outputs: SUCCA [mitochondrial matrix] + NADH [mitochondrial matrix]
Enzyme or catalyst: BGIOSGA007641 [mitochondrion], succinate-semialdehyde dehydrogenase (NAD+) activity (EC 1.2.1.24)
Where:
  SUCCA = succinate(2-)

Members (8): BGIOSGA007641, BGIOSGA012193, BGIOSGA013468, BGIOSGA013470, BGIOSGA016495, BGIOSGA017115, BGIOSGA026849, OsI_28220